MapMan bin: RNA processing > RNA modification > mRNA polyadenylation > Cleavage Factor I (CF-Im) complex
Species: Glycine max
Database: MapMan bin assignment (MapMan store resource 533)
Identifier: 16.2.2.4
Parent bin: RNA processing > RNA modification > mRNA polyadenylation
Child terms with annotated genes: RNA processing > RNA modification > mRNA polyadenylation > Cleavage Factor I (CF-Im) complex > component CPFS5/CFIm25 (4); RNA processing > RNA modification > mRNA polyadenylation > Cleavage Factor I (CF-Im) complex > component CPFS6/CFIm68 (5)

RNA processing > RNA modification > mRNA polyadenylation > Cleavage Factor I (CF-Im) complex > component CPFS5/CFIm25 (4):
- LOC100813510 (pre-mRNA cleavage factor Im 25 kDa subunit 1)
- LOC100306068 (uncharacterized LOC100306068)
- LOC100791216 (cleavage factor CFIM-25-like protein)
- glyma.10g236700

RNA processing > RNA modification > mRNA polyadenylation > Cleavage Factor I (CF-Im) complex > component CPFS6/CFIm68 (5):
- LOC100813748 (uncharacterized PE-PGRS family protein PE_PGRS46)
- glyma.02g193600
- LOC100813702 (cleavage and polyadenylation specificity factor subunit 6)
- LOC100782869 (cleavage and polyadenylation specificity factor subunit 6)
- LOC100811056 (uncharacterized PE-PGRS family protein PE_PGRS46)
